One subsystem of AGORA2 Parapedobacter koreensis Jip14, a genome-scale metabolic model of Parapedobacter koreensis Jip14, version 2.01: 7 reactions and 7 genes.
Reactions are grouped by the subsystem they have in other AGORA2 strains.

1. Glyoxylate Oxidase
   glyoxylate + H2O + NAD+ -> 2 H+ + NADH + oxalate(2-)  (cytoplasm)
   Genes: Parapedobacter_koreensis_Jip14__.RAST.CDS.480 or Parapedobacter_koreensis_Jip14__.RAST.CDS.1389

2. Glycolate dehydrogenase (NAD), EC 1.1.1.26
   glyoxylate + H+ + NADH -> glycolate + NAD+  (cytoplasm)
   Genes: Parapedobacter_koreensis_Jip14__.RAST.CDS.3851 and Parapedobacter_koreensis_Jip14__.RAST.CDS.3851

3. Glycolate Dehydrogenase (NADP), EC 1.1.1.79
   glyoxylate + H+ + NADPH -> glycolate + NADP+  (cytoplasm)
   Genes: Parapedobacter_koreensis_Jip14__.RAST.CDS.3851 and Parapedobacter_koreensis_Jip14__.RAST.CDS.3851

4. hydroxypyruvate isomerase, EC 5.3.1.22
   3-hydroxypyruvate <-> 2-Hydroxy-3-oxopropanoate  (cytoplasm)
   Genes: Parapedobacter_koreensis_Jip14__.RAST.CDS.2752 or Parapedobacter_koreensis_Jip14__.RAST.CDS.4559

5. tartronate semialdehyde reductase irreversible
   2-Hydroxy-3-oxopropanoate + H+ + NADH -> D-glycerate + NAD+  (cytoplasm)
   Genes: Parapedobacter_koreensis_Jip14__.RAST.CDS.4803 or Parapedobacter_koreensis_Jip14__.RAST.CDS.4924

6. tartronate semialdehyde reductase, NADP, EC 1.1.1.60
   2-Hydroxy-3-oxopropanoate + H+ + NADPH <-> D-glycerate + NADP+  (cytoplasm)
   Genes: Parapedobacter_koreensis_Jip14__.RAST.CDS.4924 or Parapedobacter_koreensis_Jip14__.RAST.CDS.4803

7. lacaldehyde reductase (S-propane-1,2-diol forming), EC 1.1.1.77
   H+ + (S)-lactaldehyde + NADH <-> (S)-propane-1,2-diol + NAD+  (cytoplasm)

Genes: Parapedobacter_koreensis_Jip14__.RAST.CDS.480, Parapedobacter_koreensis_Jip14__.RAST.CDS.1389, Parapedobacter_koreensis_Jip14__.RAST.CDS.3851, Parapedobacter_koreensis_Jip14__.RAST.CDS.2752, Parapedobacter_koreensis_Jip14__.RAST.CDS.4559, Parapedobacter_koreensis_Jip14__.RAST.CDS.4803, Parapedobacter_koreensis_Jip14__.RAST.CDS.4924

Subsystem: Glyoxylate and dicarboxylate metabolism